(R)-pantothenate biosynthesis in Paraburkholderia phytofirmans OLGA172

Class: Cofactor biosynthesis. Proteins placed by automatic annotation (unreviewed entries).

Sub-pathway: (R)-pantoate from 3-methyl-2-oxobutanoate
Step 1 of 2: 3-methyl-2-oxobutanoate hydroxymethyltransferase (EC 2.1.2.11). Genes: panB (AYM40_02480, A0A160FGY2)
  (6R)-5,10-methylene-5,6,7,8-tetrahydrofolate + 3-methyl-2-oxobutanoate + H2O = 2-dehydropantoate + (6S)-5,6,7,8-tetrahydrofolate [RHEA:11824]
Step 2 of 2: 2-dehydropantoate 2-reductase (EC 1.1.1.169). Genes: AYM40_27230 (A0A160FSR4), AYM40_31680 (A0A160FU33), AYM40_32070 (A0A160FVB6), AYM40_32260 (A0A161I377)
  (R)-pantoate + NADP(+) = 2-dehydropantoate + NADPH + H(+) [RHEA:16233]

Sub-pathway: beta-alanine from L-aspartate
Step 1 of 1: aspartate 1-decarboxylase (EC 4.1.1.11). Genes: panD (AYM40_03820, A0A160FHQ7)
  L-aspartate + H(+) = beta-alanine + CO2 [RHEA:19497]

Sub-pathway: (R)-pantothenate from (R)-pantoate and beta-alanine
Step 1 of 1: pantoate--beta-alanine ligase (AMP-forming) (EC 6.3.2.1). Genes: panC (AYM40_03825, A0A160FHN8)
  (R)-pantoate + beta-alanine + ATP = (R)-pantothenate + AMP + diphosphate + H(+) [RHEA:10912]
